EMBL GEMs Tanticharoenia sakaeratensis NBRC 103193: genome-scale metabolic model of Tanticharoenia sakaeratensis NBRC 103193
Built automatically with CarveMe from the RefSeq genome (Machado et al. 2018, PMID 30192979).

The model has 1536 reactions, 1163 metabolites and 697 genes. Metabolites by compartment: cytosol 774, periplasm 211, extracellular space 178.
The model file names no subsystems; reactions are grouped by the subsystem or pathway that their identifiers have in BiGG, VMH, KEGG or MetaCyc, so a group may be only a fragment of its pathway.

Subsystems (reactions, genes):
- Exchange and demand reactions: 179, 0
- Transport, Inner Membrane: 125, 57
- Glycerophospholipid metabolism: 118, 20
- Cell Envelope Biosynthesis: 108, 38
- Cofactor and Prosthetic Group Biosynthesis: 106, 83
- Transport, Outer Membrane Porin: 85, 8
- Alternate Carbon Metabolism: 79, 71
- Nucleotide Salvage Pathway: 74, 62
- Transport: 60, 31
- Lipopolysaccharide Biosynthesis / Recycling: 43, 20
- Inorganic Ion Transport and Metabolism: 39, 29
- Transport, extracellular: 38, 23
- Membrane Lipid Metabolism: 36, 16
- Arginine and proline metabolism: 32, 27
- Purine and Pyrimidine Biosynthesis: 24, 22
- Oxidative Phosphorylation: 24, 39
- Tyrosine, Tryptophan, and Phenylalanine Metabolism: 21, 26
- Glycolysis / Gluconeogenesis: 18, 23
- Valine, leucine, and isoleucine metabolism: 16, 12
- Transport, Outer Membrane: 15, 7
- Murein Recycling: 14, 11
- Threonine and Lysine Metabolism: 13, 16
- Pyruvate metabolism: 12, 13
- Pentose phosphate pathway: 12, 16
- Cysteine Metabolism: 11, 18
- Methionine Metabolism: 11, 14
- Carbohydrates and related molecules: 11, 6
- Histidine metabolism: 11, 13
- Murein Biosynthesis: 11, 5
- Nitrogen metabolism: 10, 7
- Glycine and Serine Metabolism: 9, 9
- Folate Metabolism: 9, 8
- Citric Acid Cycle: 8, 6
- Phosphate and sulfur: 7, 1
- Alanine and Aspartate Metabolism: 6, 9
- Vitamins and Cofactor Biosynthesis: 6, 4
- Reactions with no subsystem: 6, 4
- Amino acids and related molecules: 4, 3
- Purine metabolism: 4, 2
- Methylglyoxal Metabolism: 4, 7
- Pyrimidine metabolism: 4, 3
- Fatty acid activation: 4, 2
- Fatty Acid Metabolism: 4, 1
- Anaplerotic Reactions: 4, 6
- Glycolysis: 3, 3
- Fatty Acid Degradation: 3, 3
- Lysine biosynthesis: 3, 1
- Glycerolipid metabolism: 3, 5
- Folate biosynthesis: 3, 2
- Pyrimidine catabolism: 3, 2
- Polyprenyl Metabolism: 3, 2
- Glyoxylate Metabolism: 3, 2
- Glycine, serine, alanine, and threonine metabolism: 3, 2
- Starch and sucrose metabolism: 3, 2
- Nucleotides and nucleic acids: 3, 6
- Pentose and glucuronate interconversions: 3, 2
- Nucleotide Metabolism: 2, 3
- Nucleotides: 2, 3
- TCA cycle: 2, 1
- Sulfur metabolism: 2, 2
- Aromatic Compound degradation: 2, 0
- Secondary transporters: 2, 0
- Lysine metabolism: 2, 1
- Central Metabolism: 2, 3
- Glutamate metabolism: 2, 3
- Putative Transporters: 2, 1
- Sugar Metabolism: 2, 1
- Biomass and maintenance functions: 2, 2
- Respiration: 2, 2
- Urea cycle and metabolism of amino groups: 1, 1
- Riboflavin metabolism: 1, 1
- Propanoate metabolism: 1, 1
- Coenzymes and prosthetic groups: 1, 1
- Purine metabolism (De novo): 1, 2
- Redox Metabolism: 1, 2
- Cellulose Metabolism: 1, 1
- UTP/CTP de novo Synthesis: 1, 1
- Energy Metabolism: 1, 0
- Membrane bioenergetics: 1, 1
- Glycine, serine and threonine metabolism: 1, 1
- One carbon pool by folate: 1, 0
- Glyoxylate and dicarboxylate metabolism: 1, 2
- Calvin cycle/Pentose phosphate pathway: 1, 1
- Glutathione metabolism: 1, 1
- Butanoate metabolism: 1, 1
- Citrate cycle (TCA cycle): 1, 1
- 1 2 Propanediol Catabolism: 1, 0
- Wood Ljungadhl Pathway: 1, 0
- NAD Metabolism: 1, 1
- Channel-type facilitator: 1, 0
- Nitrite metabolism: 1, 1
- Amino Acid Metabolism: 1, 2
- Photorespiration/Glyoxylate Degredation: 1, 1
- Aromatic Acid Breakdown: 1, 2
- Vitamin B6 metabolism: 1, 2
- Pyridoxine Metabolism: 1, 1
- Raffinose Metabolism: 1, 3
- Alternate Carbon source: 1, 2
- Fructose and mannose metabolism: 1, 1
- Cofactor Metabolism: 1, 1
- Oxidoreduction of electron transfer metabolites: 1, 0
- Photosynthesis: 1, 0
- SUC transport: 1, 0
- Sulfur Cysteine and methionine metabolism: 1, 0
- Cofactor and Prosthetic Group Metabolism: 1, 3
- Thiamine metabolism: 1, 0
- Tryptophan metabolism: 1, 2
- Aromatic Compounds Degradation, B Ketoadipate pathway: 1, 2

Biomass reaction Biomass reaction: 0.000215957 10-Formyltetrahydrofolate + 0.497466 L-Alanine + 0.000215957 S-Adenosyl-L-methionine + 0.286451 L-Arginine + 0.233442 L-Asparagine + 0.233442 L-Aspartate + 52.4155 ATP + 0.00504062 Calcium + 0.00504062 Chloride + 0.000557809 Coenzyme A + 9.68419e-05 Co2+ + 0.129292 CTP + 0.000686609 Cu2+ + 0.0886878 L-Cysteine + 0.0253397 DATP + 0.0261638 DCTP + 0.0261638 DGTP + 0.0253397 DTTP + 0.000215957 Flavin adenine dinucleotide oxidized + 0.00650293 Fe2+ + 0.00756142 Fe3+ + 0.254849 L-Glutamine + 0.254849 L-Glutamate + 0.59329 Glycine + 0.208303 GTP + 47.0666 H2O + 0.0917461 L-Histidine + 0.281354 L-Isoleucine + 0.189029 Potassium + 0.436303 L-Leucine + 0.332324 L-Lysine + 0.148832 L-Methionine + 0.00840103 Magnesium + 0.000215957 5,10-Methylenetetrahydrofolate + 0.000669178 Mn2+ + 9.68419e-05 Menaquinol 8 + 0.00177318 Nicotinamide adenine dinucleotide + 0.000432883 Nicotinamide adenine dinucleotide phosphate + 0.179414 L-Phenylalanine + 0.214074 L-Proline + 0.000215957 Pyridoxal 5'-phosphate + 0.000215957 Riboflavin + 0.208977 L-Serine + 0.004201 Sulfate + 0.000215957 5,6,7,8-Tetrahydrofolate + 0.000215957 Thiamine diphosphate + 0.245675 L-Threonine + 0.0550478 L-Tryptophan + 0.133541 L-Tyrosine + 0.0968419 Undecaprenyl-diphospho-N-acetylmuramoyl-(N-acetylglucosamine)-L-ala-D-glu-meso-2,6-diaminopimeloyl-D-ala-D-ala + 0.139553 UTP + 0.409798 L-Valine + 0.000330231 Zinc => 52.2462 ADP + 52.2462 H+ + 52.242 Phosphate + 0.749462 Diphosphate